# Mrgprb3
Organism: Rattus norvegicus (translated from human by orthology)
Identifier: F1LLV4

Regulation collected from pathway and interaction resources:
1. Adm (Pro-adrenomedullin) activates Mrgprb3 [Fantom5, Guide2Pharma, HINT, HPMR, ICELLNET, Ramilowski2015, Wang, connectomeDB2020, iTALK, scConnect; PMID 15823563, 16111673, 34789875, 16]
2. Penk (Proenkephalin-A) acts on Mrgprb3 [Ramilowski2015; PMID 11850634, 15163697, 23396314]
3. Sst (Somatostatin) activates Mrgprb3 [scConnect; PMID 23396314]